Organism: Candidatus Desulfobacillus denitrificans, genome GCA_017347485.1 (Betaproteobacteria); 11 of 12 orthologous groups of one pathway present.

- ArgA, N-acetylglutamate synthase (COG1246; EC 2.3.1.1): DSYM_24840 (BBO21785.1, 440 aa), DSYM_29380 (BBO22239.1, 163 aa)
- ArgJ, Glutamate N-acetyltransferase (ornithine transacetylase) (COG1364; EC 2.3.1.1;EC 2.3.1.35): DSYM_06690 (BBO19970.1, 408 aa)
- ArgB, N-acetylglutamate kinase (COG0548; EC 2.7.2.8): DSYM_04990 (BBO19800.1, 295 aa), DSYM_24840 (BBO21785.1, 440 aa)
- ArgC, N-acetyl-gamma-glutamylphosphate reductase (COG0002; EC 1.2.1.38): DSYM_05210 (BBO19822.1, 342 aa)
- ArgD, Acetylornithine aminotransferase (COG4992; EC 2.6.1.11;EC 2.6.1.17): DSYM_10200 (BBO20321.1, 389 aa)
- ArgE, Acetylornithine deacetylase (COG0624; EC 3.5.1.16): DSYM_16190 (BBO20920.1, 376 aa)
- CarA, Carbamoylphosphate synthase small subunit (COG0505; EC 6.3.5.5): DSYM_20650 (BBO21366.1, 382 aa)
- CarB, Carbamoylphosphate synthase large subunit (COG0458; EC 6.3.5.5): DSYM_20640 (BBO21365.1, 1068 aa)
- ArgF, Ornithine carbamoyltransferase (COG0078; EC 2.1.3.3): DSYM_10210 (BBO20322.1, 307 aa)
- ArgG, Argininosuccinate synthase (COG0137; EC 6.3.4.5): DSYM_10220 (BBO20323.1, 415 aa)
- ArgH, Argininosuccinate lyase (COG0165; EC 4.3.2.1): DSYM_25280 (BBO21829.1, 464 aa)
Not found in this genome: ArgD (COG0160)

Pathway or system: Arginine biosynthesis.
